A KEGG organism pathway
Organism: Xylocopilactobacillus apis (Prokaryotes > Bacteria > Bacilli > Xylocopilactobacillus)
The steps and any description are KEGG's general ones. This genome's genes are matched to them by orthology.

[Genes]
* KIMC2_11900: beta-galactosidase [K01190; EC 3.2.1.23]
* KIMC2_20330: alpha-L-fucosidase [K01206; EC 3.2.1.51]
* KIMC2_20830: alpha-L-fucosidase [K01206; EC 3.2.1.51]
* KIMC2_11890: N(4)-(beta-N-acetylglucosaminyl)-L-asparaginase [K01444; EC 3.5.1.26]

Name of this pathway: Other glycan degradation - Xylocopilactobacillus apis
KEGG pathway xak00511
Class: Metabolism > Glycan biosynthesis and metabolism
